# Predicted complex ADAMTS18-B3GLCT
Organism: Homo sapiens
Complex Portal accession: CPX-10959

Components:
- B3GLCT (Beta-1,3-glucosyltransferase, UniProt Q6Y288)
- ADAMTS18 (A disintegrin and metalloproteinase with thrombospondin motifs 18, UniProt Q8TE60)

hu.MAP: huMAP3_01446.1
Evidence: machine learning method evidence used in automatic assertion (ECO:0008004)